Galactose metabolism in Ferrimonas sediminum

Class: Carbohydrate metabolism. Proteins placed by automatic annotation (unreviewed entries).

Member: UDP-glucose 4-epimerase (EC 5.1.3.2). Genes: SAMN04488540_1306 (A0A1G9BIZ1)
  UDP-alpha-D-glucose = UDP-alpha-D-galactose [RHEA:22168]
